Glycerophospholipid metabolism in Vreelandella subglaciescola

Class: Membrane lipid metabolism. Proteins placed by automatic annotation (unreviewed entries).

Member: glycerol-3-phosphate dehydrogenase [NAD(P)(+)] (EC 1.1.1.94); glycerol-3-phosphate dehydrogenase (NAD(+)) (EC 1.1.1.8). Genes: gpsA (SAMN05878437_0658, A0A1M7F533)
  sn-glycerol 3-phosphate + NAD(+) = dihydroxyacetone phosphate + NADH + H(+) [RHEA:11092]
  sn-glycerol 3-phosphate + NADP(+) = dihydroxyacetone phosphate + NADPH + H(+) [RHEA:11096]
